# Bacterial secretion system - Pigmentiphaga aceris
KEGG pathway pacr03070
Organism: Pigmentiphaga aceris (Prokaryotes > Bacteria > Betaproteobacteria > Pigmentiphaga)
Genes are placed on KEGG's reference pathway by orthology. The organism may not use every step.
Class: Environmental Information Processing > Membrane transport

## Genes
* FXN63_22950: TolC family outer membrane protein [K12340]
* FXN63_22405: type III secretion protein [K03221]
* FXN63_22300: type III secretion protein [K04056]
* FXN63_22380: hypothetical protein [K04059]
* FXN63_22260: EscC/YscC/HrcC family type III secretion system outer membrane ring protein [K03219]
* FXN63_22370: YopN family type III secretion system gatekeeper subunit [K04058]
* FXN63_22320: EscJ/YscJ/HrcJ family type III secretion inner membrane ring protein [K03222]
* FXN63_22285: EscR/YscR/HrcR family type III secretion system export apparatus protein [K03226]
* FXN63_22280: EscS/YscS/HrcS family type III secretion system export apparatus protein [K03227]
* FXN63_22275: EscT/YscT/HrcT family type III secretion system export apparatus protein [K03228]
* FXN63_22270: EscU/YscU/HrcU family type III secretion system export apparatus switch protein [K03229]
* FXN63_22390: EscV/YscV/HrcV family type III secretion system export apparatus protein [K03230]
* FXN63_22305: EscN/YscN/HrcN family type III secretion system ATPase [K03224; EC 7.4.2.8]
* FXN63_22290: YscQ/HrcQ family type III secretion apparatus protein [K03225]
* FXN63_22310: HrpE/YscL family type III secretion apparatus protein [K03223]
* gspD (FXN63_23585): type II secretion system protein GspD [K02453]
* FXN63_23635: general secretion pathway protein GspC [K02452]
* gspF (FXN63_23575): type II secretion system protein GspF [K02455]
* gspG (FXN63_23625): type II secretion system protein GspG [K02456]
* gspH (FXN63_23620): type II secretion system protein GspH [K02457]
* gspI (FXN63_23615): type II secretion system protein GspI [K02458]
* FXN63_23610: prepilin-type N-terminal cleavage/methylation domain-containing protein [K02459]
* FXN63_23605: general secretion pathway protein GspK [K02460]
* FXN63_23600: general secretion pathway protein GspL [K02461]
* FXN63_23595: type II secretion system protein M [K02462]
* gspE (FXN63_23580): type II secretion system protein GspE [K02454; EC 7.4.2.8]
* secD (FXN63_20130): protein translocase subunit SecD [K03072]
* secF (FXN63_20135): protein translocase subunit SecF [K03074]
* secE (FXN63_25280): preprotein translocase subunit SecE [K03073]
* secG (FXN63_07485): preprotein translocase subunit SecG [K03075]
* secY (FXN63_25125): preprotein translocase subunit SecY [K03076]
* yajC (FXN63_20125): preprotein translocase subunit YajC [K03210]
* yidC (FXN63_26640): membrane protein insertase YidC [K03217]
* secA (FXN63_03715): preprotein translocase subunit SecA [K03070; EC 7.4.2.8]
* ftsY (FXN63_25440): signal recognition particle-docking protein FtsY [K03110]
* secB (FXN63_02675): protein-export chaperone SecB [K03071]
* FXN63_03900: signal recognition particle protein [K03106; EC 3.6.5.4]
* tatA (FXN63_02865): Sec-independent protein translocase subunit TatA [K03116]
* tatB (FXN63_02870): Sec-independent protein translocase subunit TatB [K03117]
* tatC (FXN63_02875): twin-arginine translocase subunit TatC [K03118]
